Cellular respiration > glycolysis > cytosolic glycolysis > phosphoglycerate mutase
Setaria italica, MapMan bin assignment (PLAZA 5.0)

Identifier: 2.1.1.6
Parent bin: Cellular respiration > glycolysis > cytosolic glycolysis

Genes assigned to this bin (2):
- Seita.3G056900
- Seita.4G006200
